One subsystem of EMBL GEMs Pseudomonas fulva 12 X, a genome-scale metabolic model of Pseudomonas fulva 12 X: 18 reactions and 20 genes.
The model file names no subsystems; reactions are grouped by the subsystem or pathway that their identifiers have in BiGG, VMH, KEGG or MetaCyc, so a group may be only a fragment of its pathway.

- H2O + (S)-3-Hydroxyisobutyryl-CoA -> CoA + H+ + 3-Hydroxy-2-methylpropanoate in the cytosol. 3-hydroxyisobutyryl-CoA hydrolase (EC 3.1.2.4), no gene assigned.
- NAD+ + 3-Hydroxy-2-methylpropanoate -> H+ + NADH + (S)-Methylmalonate semialdehyde in the cytosol. 3-hydroxyisobutyrate dehydrogenase (EC 1.1.1.35), encoded by WP_013790177.1.
- H+ + 2 Pyruvate -> (S)-2-Acetolactate + CO2 in the cytosol. Acetolactate synthase (EC 2.2.1.6), encoded by WP_013789971.1 and WP_013789972.1.
- (R)-2,3-Dihydroxy-3-methylbutanoate + NADP+ <-> (S)-2-Acetolactate + H+ + NADPH in the cytosol. Ketol-acid reductoisomerase (2,3-dihydroxy-3-methylbutanoate) (EC 1.1.1.86), encoded by WP_013789974.1.
- O2 + 2 Isobutyryl-CoA -> 2 H2O + 2 2-Methylprop-2-enoyl-CoA in the cytosol. Acyl CoA dehydrogenase  isobutyryl CoA (EC 1.3.99.2), encoded by WP_013791561.1 or WP_013791752.1.
- (R)-2,3-Dihydroxy-3-methylbutanoate -> 3-Methyl-2-oxobutanoate + H2O in the cytosol. Dihydroxy-acid dehydratase (2,3-dihydroxy-3-methylbutanoate) (EC 4.2.1.9), encoded by WP_013789280.1 or WP_013791604.1 or WP_013791760.1 or WP_013792848.1.
- 3-Methyl-2-oxobutanoate + Acetyl-CoA + H2O -> 3-Carboxy-3-hydroxy-4-methylpentanoate + CoA + H+ in the cytosol. 2-isopropylmalate synthase (EC 2.3.3.13), encoded by WP_013790195.1 or WP_013790516.1.
- 2-Isopropylmaleate + H2O <-> 3-Carboxy-3-hydroxy-4-methylpentanoate in the cytosol. 2-isopropylmalate hydratase (EC 4.2.1.33), encoded by WP_013790224.1 or (WP_013792165.1 and WP_013792166.1).
- 2-Oxoglutarate + L-Valine <-> 3-Methyl-2-oxobutanoate + L-Glutamate in the cytosol. Valine transaminase (EC 2.6.1.6), encoded by WP_013790646.1.
- 2-Oxoglutarate + L-Isoleucine <-> (S)-3-Methyl-2-oxopentanoate + L-Glutamate in the cytosol. Isoleucine transaminase (EC 2.6.1.42), encoded by WP_013790646.1.
- 2-Oxoglutarate + L-Leucine <-> 4-Methyl-2-oxopentanoate + L-Glutamate in the cytosol. Leucine transaminase (EC 2.6.1.67), encoded by WP_013790646.1.
- 3-Carboxy-2-hydroxy-4-methylpentanoate + NAD+ -> 3-Carboxy-4-methyl-2-oxopentanoate + H+ + NADH in the cytosol. 3-isopropylmalate dehydrogenase (EC 1.1.1.85), encoded by WP_013792164.1.
- 3-Carboxy-4-methyl-2-oxopentanoate + H+ -> 4-Methyl-2-oxopentanoate + CO2 in the cytosol. 2-Oxo-4-methyl-3-carboxypentanoate decarboxylation (EC 1.1.1.85), spontaneous (no gene).
- 3-Carboxy-2-hydroxy-4-methylpentanoate <-> 2-Isopropylmaleate + H2O in the cytosol. 3-isopropylmalate dehydratase (EC 4.2.1.33), encoded by WP_013790224.1 or (WP_013792165.1 and WP_013792166.1).
- L-Threonine -> 2-Oxobutanoate + Ammonium in the cytosol. L-threonine deaminase (EC 4.3.1.19), encoded by WP_013789157.1 or WP_013789899.1 or WP_041706639.1.
- 2-Oxobutanoate + H+ + Pyruvate -> (S)-2-Aceto-2-hydroxybutanoate + CO2 in the cytosol. 2-aceto-2-hydroxybutanoate synthase (EC 2.2.1.6), encoded by WP_013789971.1 and WP_013789972.1.
- (S)-2-Aceto-2-hydroxybutanoate + H+ + NADPH <-> (R)-2,3-Dihydroxy-3-methylpentanoate + NADP+ in the cytosol. Ketol-acid reductoisomerase (2-Acetolactate) (EC 1.1.1.86), encoded by WP_013789974.1.
- (R)-2,3-Dihydroxy-3-methylpentanoate -> (S)-3-Methyl-2-oxopentanoate + H2O in the cytosol. Dihydroxy-acid dehydratase (2,3-dihydroxy-3-methylpentanoate) (EC 4.2.1.9), encoded by WP_013789280.1 or WP_013791604.1 or WP_013791760.1 or WP_013792848.1.

Subsystem: Valine, leucine, and isoleucine metabolism